Pathway: SNARE interactions in vesicular transport - Cyprinodon tularosa (White Sands pupfish)
KEGG pathway ctul04130
Organism: Cyprinodon tularosa (White Sands pupfish) (Eukaryotes > Animals > Fishes > other Teleostei)
The steps and any description are KEGG's general ones. This genome's genes are matched to them by orthology.
Class: Genetic Information Processing > Folding, sorting and degradation

[Interactions and regulation (reference wiring, genes placed by orthology)]
  vamp2 group (vamp2, vamp1, vamp3, 119783059 [VAMP1]) activates the complex of 119788175 [SNAP23] + stx1a group (stx1a, stx3a, stx3b, stx2b, stx1b, stx4, 119792372 [STX1B_2_3]).
  vamp4 activates the complex of 119788175 [SNAP23] + stx1a group.
  vamp4 activates the complex of stx16 + stx6 + vti1a/vti1b.
  ykt6 activates the complex of vti1a/vti1b + stx8 + stx7l.
  bet1l/bet1 activates the complex of sec22ba/sec22bb + gosr2 + stx5a.
  sec22ba/sec22bb activates the complex of bnip1b/119773238 [SEC20] + use1 + stx18.

[Genes]
  stx1a (119797294): syntaxin-1A isoform X1 [K04560]
  stx3a (119772936): syntaxin-3 [K08486]
  stx3b (119788325): syntaxin-3a isoform X1 [K08486]
  stx2b (119790647): syntaxin-2 [K08486]
  119792372: syntaxin-2-like isoform X1 [K08486]
  stx1b (119796879): syntaxin-1B [K08486]
  stx19 (119777500): syntaxin-19 [K08487]
  119781259: syntaxin-11-like [K08487]
  119781264: syntaxin-11-like [K08487]
  119792791: syntaxin-11-like [K08487]
  stx11a (119792794): syntaxin-11a [K08487]
  stx7l (119788709): syntaxin-7 [K08488]
  stx16 (119791792): syntaxin-16 isoform X1 [K08489]
  stx5a (119784519): syntaxin-5a isoform X1 [K08490]
  stx17 (119787285): syntaxin-17 [K08491]
  stx18 (119780119): syntaxin-18 [K08492]
  vti1a (119774916): vesicle transport through interaction with t-SNAREs homolog 1A isoform X1 [K08493]
  vti1b (119794957): vesicle transport through interaction with t-SNAREs homolog 1B [K08493]
  gosr1 (119782843): Golgi SNAP receptor complex member 1 [K08495]
  119796170: Golgi SNAP receptor complex member 1-like [K08495]
  gosr2 (119778854): Golgi SNAP receptor complex member 2 [K08496]
  119773238: vesicle transport protein SEC20-like [K08497]
  bnip1b (119792684): vesicle transport protein SEC20 [K08497]
  stx6 (119791241): syntaxin-6 [K08498]
  stx8 (119773518): syntaxin-8 [K08501]
  bet1l (119780465): BET1-like protein [K08504]
  bet1 (119785930): BET1 homolog [K08504]
  use1 (119785784): vesicle transport protein USE1 [K08507]
  119788175: synaptosomal-associated protein 23-like isoform X1 [K08508]
  snap29 (119778153): synaptosomal-associated protein 29 [K08509]
  119783059: vesicle-associated membrane protein 1-like [K08510]
  vamp8 (119781505): vesicle-associated membrane protein 8 [K08512]
  si:ch73-234b20.5 (119784770): vesicle-associated membrane protein 8 isoform X1 [K08512]
  vamp4 (119797729): vesicle-associated membrane protein 4 isoform X1 [K08513]
  vamp5 (119781492): vesicle-associated membrane protein 5 [K08514]
  vamp7 (119788124): vesicle-associated membrane protein 7 [K08515]
  ykt6 (119778160): synaptobrevin homolog YKT6 [K08516]
  sec22ba (119774546): vesicle-trafficking protein SEC22b-A [K08517]
  sec22bb (119779398): vesicle-trafficking protein SEC22b-B isoform X1 [K08517]
  stx4 (119782453): syntaxin-4 isoform X1 [K13502]
  vamp2 (119788095): vesicle-associated membrane protein 2 [K13504]
  vamp1 (119794983): vesicle-associated membrane protein 1 [K13504]
  vamp3 (119791756): vesicle-associated membrane protein 3 [K13505]
